A KEGG organism pathway
Organism: Bacillus carboniphilus (Prokaryotes > Bacteria > Bacilli > Bacillus)
Projected from a reference pathway through KEGG orthologs, so not all of it need apply to this organism.

Reaction sequence 1:
1. 5-(2-Hydroxyethyl)-4-methylthiazole => 4-Methyl-5-(2-phosphooxyethyl)thiazole. ATP + 5-(2-Hydroxyethyl)-4-methylthiazole <=> ADP + 4-Methyl-5-(2-phosphooxyethyl)thiazole (R04448, EC 2.7.1.50). Catalysed by hydroxyethylthiazole kinase: thiM (LC087_02300).
2. New starting compound: 4-Amino-5-hydroxymethyl-2-methylpyrimidine => 4-Amino-2-methyl-5-(phosphooxymethyl)pyrimidine. ATP + 4-Amino-5-hydroxymethyl-2-methylpyrimidine <=> ADP + 4-Amino-2-methyl-5-(phosphooxymethyl)pyrimidine (R03471, EC 2.7.1.49). Catalysed by hydroxymethylpyrimidine/phosphomethylpyrimidine kinase: thiD (LC087_01710).
3. 4-Amino-2-methyl-5-(phosphooxymethyl)pyrimidine => 4-Amino-5-hydroxymethyl-2-methylpyrimidine diphosphate. ATP + 4-Amino-2-methyl-5-(phosphooxymethyl)pyrimidine <=> ADP + 4-Amino-5-hydroxymethyl-2-methylpyrimidine diphosphate (R04509, EC 2.7.4.7). Catalysed by hydroxymethylpyrimidine/phosphomethylpyrimidine kinase: thiD.
4. 4-Amino-5-hydroxymethyl-2-methylpyrimidine diphosphate + 4-Methyl-5-(2-phosphooxyethyl)thiazole => Thiamin monophosphate. 4-Amino-5-hydroxymethyl-2-methylpyrimidine diphosphate + 4-Methyl-5-(2-phosphooxyethyl)thiazole <=> Diphosphate + Thiamin monophosphate (R03223, EC 2.5.1.3). Catalysed by thiamine-phosphate pyrophosphorylase: thiE (LC087_10690).

Reaction sequence 2 (genes listed for only part of it):
1. Sulfur-carrier protein => Adenylyl-[sulfur-carrier protein]. Sulfur-carrier protein + ATP <=> Adenylyl-[sulfur-carrier protein] + Diphosphate (R07459, EC 2.7.7.73). Catalysed by sulfur carrier protein ThiS adenylyltransferase: LC087_01705.
2. Adenylyl-[sulfur-carrier protein] => Thiocarboxy-[sulfur-carrier protein]. [Enzyme]-S-sulfanylcysteine + Adenylyl-[sulfur-carrier protein] + Reduced acceptor <=> AMP + Thiocarboxy-[sulfur-carrier protein] + [Enzyme]-cysteine + Acceptor (R07461, EC 2.8.1.4). Catalysed by tRNA uracil 4-sulfurtransferase: thiI (LC087_09000).
3. New starting compound: Glycine => Iminoglycine. Glycine + Oxygen <=> Iminoglycine + Hydrogen peroxide (R07463, EC 1.4.3.19). Catalysed by glycine oxidase: LC087_01690.
4. 1-Deoxy-D-xylulose 5-phosphate + Iminoglycine + Thiocarboxy-[sulfur-carrier protein] => 2-[(2R,5Z)-2-Carboxy-4-methylthiazol-5(2H)-ylidene]ethyl phosphate. 1-Deoxy-D-xylulose 5-phosphate + Iminoglycine + Thiocarboxy-[sulfur-carrier protein] <=> 2-[(2R,5Z)-2-Carboxy-4-methylthiazol-5(2H)-ylidene]ethyl phosphate + Sulfur-carrier protein + 2 H2O (R10247, EC 2.8.1.10). Catalysed by thiazole synthase: LC087_01700.
5. 2-[(2R,5Z)-2-Carboxy-4-methylthiazol-5(2H)-ylidene]ethyl phosphate <=> 2-(2-Carboxy-4-methylthiazol-5-yl)ethyl phosphate (R09977, EC 5.3.99.10). Catalysed by thiazole tautomerase (transcriptional regulator TenI): LC087_01685.
6. New starting compound: Aminoimidazole ribotide => 4-Amino-2-methyl-5-(phosphooxymethyl)pyrimidine. Reaction R03472. No gene is listed for this step.
7. 4-Amino-2-methyl-5-(phosphooxymethyl)pyrimidine => 4-Amino-5-hydroxymethyl-2-methylpyrimidine diphosphate. Reaction R04509 (thiD), as in step 3 of reaction sequence 1.
8. 4-Amino-5-hydroxymethyl-2-methylpyrimidine diphosphate + 2-(2-Carboxy-4-methylthiazol-5-yl)ethyl phosphate => Thiamin monophosphate. 4-Amino-5-hydroxymethyl-2-methylpyrimidine diphosphate + 2-(2-Carboxy-4-methylthiazol-5-yl)ethyl phosphate <=> Thiamin monophosphate + Diphosphate + CO2 (R10712, EC 2.5.1.3). Catalysed by thiamine-phosphate pyrophosphorylase: thiE.
9. Thiamin monophosphate => Thiamin diphosphate. ATP + Thiamin monophosphate <=> ADP + Thiamin diphosphate (R00617, EC 2.7.4.16). Catalysed by thiamine-monophosphate kinase: thiL (LC087_15615).

Further reactions:
  Thiamin monophosphate => Thiamine. Thiamin monophosphate + H2O <=> Thiamine + Orthophosphate (R02135, EC 3.1.3.100). Catalysed by ribosome biogenesis GTPase / thiamine phosphate phosphatase: rsgA (LC087_05310), rsgA (LC087_13020).
  Thiamine => Thiamin diphosphate. ATP + Thiamine <=> AMP + Thiamin diphosphate (R00619, EC 2.7.6.2). Catalysed by thiamine pyrophosphokinase: LC087_05295.
  Thiamin diphosphate => Thiamin monophosphate. Thiamin diphosphate + H2O <=> Thiamin monophosphate + Orthophosphate (R00615, EC 3.6.1.-). Catalysed by ribosome biogenesis GTPase / thiamine phosphate phosphatase: rsgA.
  Thiamin diphosphate => Thiamin triphosphate. Thiamin diphosphate + ADP <=> Thiamin triphosphate + AMP (R11319, EC 2.7.4.3). Catalysed by adenylate kinase: LC087_14570.
  Thiamine => 4-Amino-5-hydroxymethyl-2-methylpyrimidine + 5-(2-Hydroxyethyl)-4-methylthiazole. Thiamine + H2O <=> 4-Amino-5-hydroxymethyl-2-methylpyrimidine + 5-(2-Hydroxyethyl)-4-methylthiazole + H+ (R02133, EC 3.5.99.2). Catalysed by thiaminase (transcriptional activator TenA): tenA (LC087_02280).
  4-Amino-5-aminomethyl-2-methylpyrimidine => 4-Amino-5-hydroxymethyl-2-methylpyrimidine. 4-Amino-5-aminomethyl-2-methylpyrimidine + H2O <=> 4-Amino-5-hydroxymethyl-2-methylpyrimidine + Ammonia (R09993, EC 3.5.99.2). Catalysed by thiaminase (transcriptional activator TenA): tenA.
  D-Glyceraldehyde 3-phosphate + Pyruvate => 1-Deoxy-D-xylulose 5-phosphate. Pyruvate + D-Glyceraldehyde 3-phosphate <=> 1-Deoxy-D-xylulose 5-phosphate + CO2 (R05636, EC 2.2.1.7). Catalysed by 1-deoxy-D-xylulose-5-phosphate synthase: dxs (LC087_07105).
  [Enzyme]-cysteine + L-Cysteine => [Enzyme]-S-sulfanylcysteine. [Enzyme]-cysteine + L-Cysteine <=> [Enzyme]-S-sulfanylcysteine + L-Alanine (R07460, EC 2.8.1.7). Catalysed by cysteine desulfurase: LC087_08060, LC087_08245, LC087_09005, LC087_18375.

This pathway is Thiamine metabolism - Bacillus carboniphilus.
KEGG pathway bcao00730
Class: Metabolism > Metabolism of cofactors and vitamins

Modules complete in this genome:
  Thiamine salvage pathway, HMP/HET => TMP (M00899)
